Pyridoxine 5'-phosphate biosynthesis in Methylocystis parvus

Class: Cofactor biosynthesis. Proteins placed by automatic annotation (unreviewed entries).

Sub-pathway: pyridoxine 5'-phosphate from D-erythrose 4-phosphate
Step 4 of 5: 4-hydroxythreonine-4-phosphate dehydrogenase (EC 1.1.1.262). Genes: pdxA (F7D14_05950, A0A6B8M2F6)
  4-(phosphooxy)-L-threonine + NAD(+) = 3-amino-2-oxopropyl phosphate + CO2 + NADH [RHEA:32275]
Step 5 of 5: pyridoxine 5'-phosphate synthase (EC 2.6.99.2). Genes: pdxJ (F7D14_11620, A0A6B8MBQ5)
  3-amino-2-oxopropyl phosphate + 1-deoxy-D-xylulose 5-phosphate = pyridoxine 5'-phosphate + phosphate + 2 H2O + H(+) [RHEA:15265]
